One subsystem of EMBL GEMs Micromonospora coxensis DSM 45161, a genome-scale metabolic model of Micromonospora coxensis DSM 45161: 11 reactions and 7 genes.
The model file names no subsystems; reactions are grouped by the subsystem or pathway that their identifiers have in BiGG, VMH, KEGG or MetaCyc, so a group may be only a fragment of its pathway.

1. Murein D,D-carboxypeptidase (murein5p3p) (periplasm), EC 3.4.16.4
   H2O + Two linked disacharide pentapeptide and tripeptide murein units (uncrosslinked, middle of chain) => D-Alanine + Two linked disacharide tetrapeptide and tripeptide murein units (uncrosslinked, middle of chain)  (periplasm)
   Genes: WP_088977684.1

2. Murein polymerizing transglycosylase
   2 Undecaprenyl-diphospho-N-acetylmuramoyl-(N-acetylglucosamine)-L-ala-D-glu-meso-2,6-diaminopimeloyl-D-ala-D-ala [cytosol] => 2 H+ [cytosol] + 2 Undecaprenyl diphosphate [cytosol] + Two linked disacharide pentapeptide murein units (uncrosslinked, middle of chain) [periplasm]
   Genes: WP_088975248.1 or WP_088975808.1 or WP_088976674.1 or WP_088977227.1 or (WP_088976683.1 and WP_088977227.1)

3. Murein crosslinking transpeptidase 1A:(A2pm->D-ala) (periplasm)
   Two linked disacharide pentapeptide murein units (uncrosslinked, middle of chain) => D-Alanine + Two disacharide linked murein units, pentapeptide crosslinked tetrapeptide (A2pm->D-ala) (middle of chain)  (periplasm)
   Genes: WP_088976762.1 or WP_088977227.1

4. Murein D,D-carboxypeptidase (murein5px4p) (periplasm), EC 3.4.16.4
   H2O + Two disacharide linked murein units, pentapeptide crosslinked tetrapeptide (A2pm->D-ala) (middle of chain) => D-Alanine + Two disacharide linked murein units, tetrapeptide corsslinked tetrapeptide (A2pm->D-ala) (middle of chain)  (periplasm)
   Genes: WP_088977684.1

5. Murein crosslinking transpeptidase 1B:(A2pm->A2pm) (periplasm)
   Two linked disacharide pentapeptide murein units (uncrosslinked, middle of chain) => D-Alanyl-D-alanine + Two disacharide linked murein units, pentapeptide corsslinked tripeptide (A2pm->A2pm) (middle of chain)  (periplasm)
   Genes: WP_088976762.1 or WP_088977227.1

6. Murein D,D-carboxypeptidase (murein5p5p) (periplasm), EC 3.4.16.4
   H2O + Two linked disacharide pentapeptide murein units (uncrosslinked, middle of chain) => D-Alanine + Two linked disacharide pentapeptide and tetrapeptide murein units (uncrosslinked, middle of chain)  (periplasm)
   Genes: WP_088977684.1

7. Murein D,D-carboxypeptidase (murein5p4p) (periplasm), EC 3.4.16.4
   H2O + Two linked disacharide pentapeptide and tetrapeptide murein units (uncrosslinked, middle of chain) => D-Alanine + Two linked disacharide tetrapeptide murein units (uncrosslinked, middle of chain)  (periplasm)
   Genes: WP_088977684.1

8. Murein L,D-carboxypeptidase (murein4p4p) (periplasm), EC 3.4.17.13
   H2O + Two linked disacharide tetrapeptide murein units (uncrosslinked, middle of chain) => D-Alanine + Two linked disacharide tetrapeptide and tripeptide murein units (uncrosslinked, middle of chain)  (periplasm)

9. Murein polymerizing transglycosylase 2 (three linked units)
   Undecaprenyl-diphospho-N-acetylmuramoyl-(N-acetylglucosamine)-L-ala-D-glu-meso-2,6-diaminopimeloyl-D-ala-D-ala [cytosol] + Two linked disacharide pentapeptide murein units (uncrosslinked, middle of chain) [periplasm] => H+ [cytosol] + Undecaprenyl diphosphate [cytosol] + Three linked disacharide pentapeptide murein units (uncrosslinked, middle of chain) [periplasm]
   Genes: WP_088977227.1 or (WP_088976683.1 and WP_088977227.1)

10. Murein crosslinking transpeptidase 1A:(A2pm->D-ala) (periplasm)
   Three linked disacharide pentapeptide murein units (uncrosslinked, middle of chain) => 2 D-Alanine + Three disacharide linked murein units (pentapeptide crosslinked tetrapeptide (A2pm->D-ala) tetrapeptide corsslinked tetrapeptide (A2pm->D-ala)) (middle of chain)  (periplasm)
   Genes: WP_088976762.1 or WP_088977227.1

11. Murein D,D-carboxypeptidase (murein5px4px4p) (periplasm), EC 3.4.16.4
   H2O + Three disacharide linked murein units (pentapeptide crosslinked tetrapeptide (A2pm->D-ala) tetrapeptide corsslinked tetrapeptide (A2pm->D-ala)) (middle of chain) => D-Alanine + Three disacharide linked murein units (tetrapeptide crosslinked tetrapeptide (A2pm->D-ala) & tetrapeptide corsslinked tetrapeptide (A2pm->D-ala)) (middle of chain)  (periplasm)
   Genes: WP_088977684.1

Subsystem: Murein Biosynthesis